Organism: Lodderomyces metapsilosis. Proteins placed by automatic annotation (unreviewed entries).

Member: glutamate synthase (NADH) (EC 1.4.1.14). Genes: I9W82_005267 (A0A8H7ZF00)
  2 L-glutamate + NAD(+) = L-glutamine + 2-oxoglutarate + NADH + H(+) [RHEA:13753]

Pathway: nitrogen metabolism (energy metabolism) in Lodderomyces metapsilosis.
